Menaquinone biosynthesis in Pleionea mediterranea

Class: Quinol/quinone metabolism. Proteins placed by automatic annotation (unreviewed entries).

Sub-pathway: menaquinol from 1,4-dihydroxy-2-naphthoate
Step 2 of 2: demethylmenaquinone methyltransferase (EC 2.1.1.163); 2-methoxy-6-polyprenyl-1,4-benzoquinol methylase (EC 2.1.1.201). Genes: ubiE (C8D97_109131, A0A316FLH5)
  a 2-demethylmenaquinol + S-adenosyl-L-methionine = a menaquinol + S-adenosyl-L-homocysteine + H(+) [RHEA:42640]
  a 2-methoxy-6-(all-trans-polyprenyl)benzene-1,4-diol + S-adenosyl-L-methionine = a 5-methoxy-2-methyl-3-(all-trans-polyprenyl)benzene-1,4-diol + S-adenosyl-L-homocysteine + H(+) [RHEA:28286]
